Pathway: Citrate cycle (TCA cycle) - Anaeromyxobacter sp. Fw109-5
KEGG pathway afw00020
Organism: Anaeromyxobacter sp. Fw109-5 (Prokaryotes > Bacteria > Myxococcota > Anaeromyxobacter)
The steps and any description are KEGG's general ones. This genome's genes are matched to them by orthology.
Class: Metabolism > Carbohydrate metabolism

The citrate cycle (TCA cycle, Krebs cycle) is an important aerobic pathway for the final steps of the oxidation of carbohydrates and fatty acids. The cycle starts with acetyl-CoA, the activated form of acetate, derived from glycolysis and pyruvate oxidation for carbohydrates and from beta oxidation of fatty acids. The two-carbon acetyl group in acetyl-CoA is transferred to the four-carbon compound of oxaloacetate to form the six-carbon compound of citrate. In a series of reactions two carbons in citrate are oxidized to CO2 and the reaction pathway supplies NADH for use in the oxidative phosphorylation and other metabolic processes. The pathway also supplies important precursor metabolites including 2-oxoglutarate. At the end of the cycle the remaining four-carbon part is transformed back to oxaloacetate. According to the genome sequence data, many organisms seem to lack genes for the full cycle, but contain genes for specific segments.

Citrate cycle (TCA cycle, Krebs cycle) (module M00009, complete in this genome)
1. Acetyl-CoA + Oxaloacetate <=> Citrate. Citrate + CoA <=> Acetyl-CoA + H2O + Oxaloacetate (R00351, EC 2.3.3.1). Catalysed by citrate synthase: Anae109_3798.
2. Citrate <=> Isocitrate. Citrate <=> cis-Aconitate + H2O (R01325, EC 4.2.1.3). Catalysed by aconitate hydratase: Anae109_3793; aconitate hydratase 2 / 2-methylisocitrate dehydratase: Anae109_1252. Then: Isocitrate <=> cis-Aconitate + H2O (R01900, EC 4.2.1.3). Catalysed by aconitate hydratase: Anae109_3793; aconitate hydratase 2 / 2-methylisocitrate dehydratase: Anae109_1252. Alternatively: Citrate <=> Isocitrate (R01324, EC 4.2.1.3). Catalysed by aconitate hydratase: Anae109_3793; aconitate hydratase 2 / 2-methylisocitrate dehydratase: Anae109_1252.
3. Isocitrate => 2-Oxoglutarate. Isocitrate + NADP+ <=> Oxalosuccinate + NADPH + H+ (R01899, EC 1.1.1.42). Catalysed by isocitrate dehydrogenase: Anae109_1588, Anae109_2186. Then: Oxalosuccinate <=> 2-Oxoglutarate + CO2 (R00268, EC 1.1.1.42). Catalysed by isocitrate dehydrogenase: Anae109_1588, Anae109_2186. Alternatively: Isocitrate + NADP+ <=> 2-Oxoglutarate + CO2 + NADPH + H+ (R00267, EC 1.1.1.42). Catalysed by isocitrate dehydrogenase: Anae109_1588, Anae109_2186.
4. 2-Oxoglutarate + Enzyme N6-(lipoyl)lysine => [Dihydrolipoyllysine-residue succinyltransferase] S-succinyldihydrolipoyllysine. 2-Oxoglutarate + Thiamin diphosphate <=> 3-Carboxy-1-hydroxypropyl-ThPP + CO2 (R00621, EC 1.2.4.2). Catalysed by 2-oxoglutarate dehydrogenase E1 component: Anae109_0829. Then: 3-Carboxy-1-hydroxypropyl-ThPP + Enzyme N6-(lipoyl)lysine <=> [Dihydrolipoyllysine-residue succinyltransferase] S-succinyldihydrolipoyllysine + Thiamin diphosphate (R03316, EC 1.2.4.2). Catalysed by 2-oxoglutarate dehydrogenase E1 component: Anae109_0829. Alternatively: 2-Oxoglutarate + Enzyme N6-(lipoyl)lysine <=> [Dihydrolipoyllysine-residue succinyltransferase] S-succinyldihydrolipoyllysine + CO2 (R01700, EC 1.2.4.2). Catalysed by 2-oxoglutarate dehydrogenase E1 component: Anae109_0829.
5. [Dihydrolipoyllysine-residue succinyltransferase] S-succinyldihydrolipoyllysine <=> Succinyl-CoA + Enzyme N6-(dihydrolipoyl)lysine. Succinyl-CoA + Enzyme N6-(dihydrolipoyl)lysine <=> CoA + [Dihydrolipoyllysine-residue succinyltransferase] S-succinyldihydrolipoyllysine (R02570, EC 2.3.1.61). Catalysed by 2-oxoglutarate dehydrogenase E2 component (dihydrolipoamide succinyltransferase): Anae109_0830.
6. Enzyme N6-(dihydrolipoyl)lysine <=> Enzyme N6-(lipoyl)lysine. Enzyme N6-(dihydrolipoyl)lysine + NAD+ <=> Enzyme N6-(lipoyl)lysine + NADH + H+ (R07618, EC 1.8.1.4). Catalysed by dihydrolipoyl dehydrogenase: Anae109_1998.
  Alternative to steps 4-5: 2-Oxoglutarate <=> Succinyl-CoA. 2 Reduced ferredoxin + Succinyl-CoA + CO2 + 2 H+ <=> 2 Oxidized ferredoxin + 2-Oxoglutarate + CoA (R01197, EC 1.2.7.11, 1.2.7.3). Catalysed by 2-oxoglutarate/2-oxoacid ferredoxin oxidoreductase subunit alpha: Anae109_1891, Anae109_1894, Anae109_2994; 2-oxoglutarate/2-oxoacid ferredoxin oxidoreductase subunit beta: Anae109_1892, Anae109_1895, Anae109_2993; 2-oxoglutarate ferredoxin oxidoreductase subunit delta: Anae109_1893; 2-oxoglutarate ferredoxin oxidoreductase subunit gamma: Anae109_1896.
7. Succinyl-CoA <=> Succinate. ATP + Succinate + CoA <=> ADP + Orthophosphate + Succinyl-CoA (R00405, EC 6.2.1.5). Catalysed by succinyl-CoA synthetase alpha subunit: Anae109_2183, Anae109_3723; succinyl-CoA synthetase beta subunit: Anae109_2184, Anae109_3724. Alternatively: Succinyl-CoA + Acetate <=> Acetyl-CoA + Succinate (R10343, EC 2.8.3.18). Catalysed by succinyl-CoA:acetate CoA-transferase: Anae109_2477.
8. Succinate <=> Fumarate. Quinone + Succinate <=> Hydroquinone + Fumarate (R02164, EC 1.3.5.1). Catalysed by succinate dehydrogenase flavoprotein subunit: Anae109_2603; succinate dehydrogenase iron-sulfur subunit: Anae109_2604; succinate dehydrogenase cytochrome b subunit: Anae109_2602.
9. Fumarate <=> (S)-Malate. (S)-Malate <=> Fumarate + H2O (R01082, EC 4.2.1.2). Catalysed by fumarate hydratase, class I: Anae109_3051; fumarate hydratase, class II: Anae109_1258.
10. (S)-Malate <=> Oxaloacetate. (S)-Malate + NAD+ <=> Oxaloacetate + NADH + H+ (R00342, EC 1.1.1.37). Catalysed by malate dehydrogenase: Anae109_1589, Anae109_2185.

Pyruvate oxidation, pyruvate => acetyl-CoA (module M00307, complete in this genome)
1. Pyruvate + Thiamin diphosphate => 2-(alpha-Hydroxyethyl)thiamine diphosphate. Pyruvate + Thiamin diphosphate <=> 2-(alpha-Hydroxyethyl)thiamine diphosphate + CO2 (R00014, EC 1.2.4.1). Catalysed by pyruvate dehydrogenase E1 component subunit alpha: Anae109_1993; pyruvate dehydrogenase E1 component subunit beta: Anae109_1994; pyruvate dehydrogenase E1 component: Anae109_4128.
2. 2-(alpha-Hydroxyethyl)thiamine diphosphate + Enzyme N6-(lipoyl)lysine <=> [Dihydrolipoyllysine-residue acetyltransferase] S-acetyldihydrolipoyllysine + Thiamin diphosphate (R03270, EC 1.2.4.1). Catalysed by pyruvate dehydrogenase E1 component subunit alpha: Anae109_1993; pyruvate dehydrogenase E1 component subunit beta: Anae109_1994; pyruvate dehydrogenase E1 component: Anae109_4128.
3. [Dihydrolipoyllysine-residue acetyltransferase] S-acetyldihydrolipoyllysine <=> Acetyl-CoA + Enzyme N6-(dihydrolipoyl)lysine. Acetyl-CoA + Enzyme N6-(dihydrolipoyl)lysine <=> CoA + [Dihydrolipoyllysine-residue acetyltransferase] S-acetyldihydrolipoyllysine (R02569, EC 2.3.1.12). Catalysed by pyruvate dehydrogenase E2 component (dihydrolipoyllysine-residue acetyltransferase): Anae109_1995, Anae109_4127.
  Alternative to steps 1-3: Pyruvate => Acetyl-CoA. Pyruvate + CoA + NAD+ <=> Acetyl-CoA + CO2 + NADH + H+ (R00209, EC 1.2.1.104). Catalysed by pyruvate dehydrogenase E1 component subunit alpha: Anae109_1993; pyruvate dehydrogenase E1 component subunit beta: Anae109_1994; pyruvate dehydrogenase E1 component: Anae109_4128; dihydrolipoyl dehydrogenase: Anae109_1998; pyruvate dehydrogenase E2 component (dihydrolipoyllysine-residue acetyltransferase): Anae109_1995, Anae109_4127. Alternatively: 2 Reduced ferredoxin + Acetyl-CoA + CO2 + 2 H+ <=> 2 Oxidized ferredoxin + Pyruvate + CoA (R01196, EC 1.2.7.1, 1.2.7.11). Catalysed by 2-oxoglutarate/2-oxoacid ferredoxin oxidoreductase subunit alpha: Anae109_1891, Anae109_1894, Anae109_2994; 2-oxoglutarate/2-oxoacid ferredoxin oxidoreductase subunit beta: Anae109_1892, Anae109_1895, Anae109_2993; pyruvate-ferredoxin/flavodoxin oxidoreductase: Anae109_0236. Alternatively: Pyruvate + CoA + Oxidized flavodoxin <=> Acetyl-CoA + CO2 + Reduced flavodoxin (R10866, EC 1.2.8.1). Catalysed by pyruvate-ferredoxin/flavodoxin oxidoreductase: Anae109_0236.
4. Enzyme N6-(dihydrolipoyl)lysine <=> Enzyme N6-(lipoyl)lysine. Reaction R07618 (Anae109_1998), as in step 6 of module M00009.

Further reactions
  Oxaloacetate => Phosphoenolpyruvate. GTP + Oxaloacetate <=> GDP + Phosphoenolpyruvate + CO2 (R00431, EC 4.1.1.32). Catalysed by phosphoenolpyruvate carboxykinase (GTP): Anae109_3803.
  Oxaloacetate => Phosphoenolpyruvate. ITP + Oxaloacetate <=> IDP + Phosphoenolpyruvate + CO2 (R00726, EC 4.1.1.32). Catalysed by phosphoenolpyruvate carboxykinase (GTP): Anae109_3803.
  Pyruvate => Oxaloacetate. ATP + Pyruvate + HCO3- <=> ADP + Orthophosphate + Oxaloacetate (R00344, EC 6.4.1.1). Catalysed by pyruvate carboxylase: Anae109_2995.

Compounds on the reference map, across all species
Pyruvate; Acetyl-CoA; 2-Oxoglutarate; Oxaloacetate; Succinate; Thiamin diphosphate; Phosphoenolpyruvate; Succinyl-CoA; Fumarate; (S)-Malate; Citrate; Isocitrate; cis-Aconitate; 2-(alpha-Hydroxyethyl)thiamine diphosphate; Oxalosuccinate; 3-Carboxy-1-hydroxypropyl-ThPP; Enzyme N6-(lipoyl)lysine; Enzyme N6-(dihydrolipoyl)lysine; [Dihydrolipoyllysine-residue succinyltransferase] S-succinyldihydrolipoyllysine; [Dihydrolipoyllysine-residue acetyltransferase] S-acetyldihydrolipoyllysine

Modules complete in this genome
  Citrate cycle, first carbon oxidation, oxaloacetate => 2-oxoglutarate (M00010)
  Citrate cycle, second carbon oxidation, 2-oxoglutarate => oxaloacetate (M00011)
  Citrate cycle (TCA cycle, Krebs cycle) (M00009)
  Pyruvate oxidation, pyruvate => acetyl-CoA (M00307)

Related pathways
  Glycolysis / Gluconeogenesis; Ascorbate and aldarate metabolism; Fatty acid biosynthesis; Fatty acid degradation; Oxidative phosphorylation; Arginine biosynthesis; Alanine, aspartate and glutamate metabolism; Valine, leucine and isoleucine degradation; Tyrosine metabolism; D-Amino acid metabolism; Glyoxylate and dicarboxylate metabolism
